Biotin metabolism in Prevotella heparinolytica
Subsystem of 28113.3 (emmamglass/ProbioticsAndWomensHealth), a genome-scale metabolic model of Prevotella heparinolytica. It holds 7 reactions and 7 genes.
The model file names no subsystems; reactions are grouped by the subsystem or pathway that their identifiers have in BiGG, VMH, KEGG or MetaCyc, so a group may be only a fragment of its pathway.
The model names genes by KEGG entries, such as bhf:C3V43_02485. These are probably homologs, not this organism's own genes.

1. 6-Carboxyhexanoyl-Coa:L-Alanine C-Carboxyhexanoyltransferase (Decarboxylating) (rxn02297_c), EC 2.3.1.47
   L-Alanine + Pimeloyl-CoA + H+ ⇌ 8-Amino-7-oxononanoate + CoA + CO2  (cytosol)
   Genes: bhf:C3V43_02485 or bhf:C3V43_03605

2. 7,8-diaminonanoate transaminase (rxn27779_c), EC 2.6.1.62
   S-Adenosyl-L-methionine + 8-Amino-7-oxononanoate ⇌ S-Adenosyl-4-methylthio-2-oxobutanoate + 7-8-Diaminononanoate  (cytosol)
   Genes: bhf:C3V43_02490

3. 7,8-Diaminononanoate:carbon-dioxide cyclo-ligase (rxn27785_c), EC 6.3.3.3
   7-8-Diaminononanoate + ATP + CO2 → Dethiobiotin + ADP + Phosphate + 3 H+  (cytosol)
   Genes: bhf:C3V43_02470

4. S-Adenosyl-L-Methionine:Malonyl-Coa O-Methyltransferase (rxn16385_c), EC 2.1.1.197
   Malonyl-CoA + S-Adenosyl-L-methionine ⇌ Malonyl-CoA methyl ester + S-Adenosyl-homocysteine  (cytosol)
   Genes: bhf:C3V43_02475

5. Biotin:CoA ligase (AMP-forming) (rxn00792_c), EC 6.2.1.11, 6.3.4.10, 6.3.4.11
   BIOT + ATP → Biotinyl-5-AMP + PPi  (cytosol)
   Genes: bhf:C3V43_07175

6. Biotinyl-5'-AMP:apo-[carboxylase] ligase (AMP-forming) (rxn06864_c), EC 6.3.4.10, 6.3.4.11, 6.3.4.15
   Apo-[carboxylase] + Biotinyl-5-AMP ⇌ Holo-[carboxylase] + AMP + 2 H+  (cytosol)
   Genes: bhf:C3V43_07175

7. Pimelyl-[Acyl-Carrier Protein] Methyl Ester Hydrolase (rxn16573_c), EC 3.1.1.85
   O-[S-(6-methoxycarbonylhexanoyl)pantetheine-4'-phosphoryl]-L-serine(1-) residue + H2O ⇌ 7-Hydroxy-7-oxoheptanoyl-[acyl-carrier protein] + Methanol  (cytosol)
   Genes: bhf:C3V43_02480